# Predicted complex EWSR1-NONO-PSPC1-SFPQ
Organism: Homo sapiens
Complex Portal accession: CPX-14210

Components:
- SFPQ (Splicing factor, proline- and glutamine-rich, UniProt P23246)
- EWSR1 (RNA-binding protein EWS, UniProt Q01844)
- NONO (Non-POU domain-containing octamer-binding protein, UniProt Q15233)
- PSPC1 (Paraspeckle component 1, UniProt Q8WXF1)

hu.MAP: huMAP3_09312.1
Evidence: machine learning method evidence used in automatic assertion (ECO:0008004)